Protein homeostasis > ubiquitin-proteasome system > ubiquitin-fold protein deconjugation > SUMO deconjugation
Gossypium hirsutum, MapMan bin assignment (PLAZA 5.0)

Identifier: 19.2.3.2
Parent bin: Protein homeostasis > ubiquitin-proteasome system > ubiquitin-fold protein deconjugation
Child terms with annotated genes: Protein homeostasis > ubiquitin-proteasome system > ubiquitin-fold protein deconjugation > SUMO deconjugation > protease (ELS) (5); Protein homeostasis > ubiquitin-proteasome system > ubiquitin-fold protein deconjugation > SUMO deconjugation > protease (SPF) (8); Protein homeostasis > ubiquitin-proteasome system > ubiquitin-fold protein deconjugation > SUMO deconjugation > protease (OTS) (2); Protein homeostasis > ubiquitin-proteasome system > ubiquitin-fold protein deconjugation > SUMO deconjugation > protease (FUG) (4); Protein homeostasis > ubiquitin-proteasome system > ubiquitin-fold protein deconjugation > SUMO deconjugation > peptidase (DeSI) (4)

Protein homeostasis > ubiquitin-proteasome system > ubiquitin-fold protein deconjugation > SUMO deconjugation > protease (ELS) (5):
- Gohir.A01G032900
- Gohir.A10G164400
- Gohir.D01G023484
- Gohir.D06G136300
- Gohir.D10G170600

Protein homeostasis > ubiquitin-proteasome system > ubiquitin-fold protein deconjugation > SUMO deconjugation > protease (SPF) (8):
- Gohir.A01G132400
- Gohir.A03G177400
- Gohir.A04G115400
- Gohir.A05G219700
- Gohir.D01G117200
- Gohir.D02G201100
- Gohir.D04G156900
- Gohir.D05G222200

Protein homeostasis > ubiquitin-proteasome system > ubiquitin-fold protein deconjugation > SUMO deconjugation > protease (OTS) (2):
Gohir.A04G135200 Gohir.D04G178300

Protein homeostasis > ubiquitin-proteasome system > ubiquitin-fold protein deconjugation > SUMO deconjugation > protease (FUG) (4):
- Gohir.A13G202800
- Gohir.D13G208100
- Gohir.D07G055900
- Gohir.A07G051500

Protein homeostasis > ubiquitin-proteasome system > ubiquitin-fold protein deconjugation > SUMO deconjugation > peptidase (DeSI) (4):
- Gohir.A08G194200
- Gohir.A11G137300
- Gohir.D08G212000
- Gohir.D11G143700
